L-proline biosynthesis in Clostridium isatidis

Class: Amino-acid biosynthesis. Proteins placed by automatic annotation (unreviewed entries).

Sub-pathway: L-glutamate 5-semialdehyde from L-glutamate
Step 1 of 2: glutamate 5-kinase (EC 2.7.2.11). Genes: proB (BEN51_00255, A0A343J8Y7)
  L-glutamate + ATP = L-glutamyl 5-phosphate + ADP [RHEA:14877]
Step 2 of 2: glutamate-5-semialdehyde dehydrogenase (EC 1.2.1.41). Genes: proA (BEN51_00260, A0A343J8Y8)
  L-glutamate 5-semialdehyde + phosphate + NADP(+) = L-glutamyl 5-phosphate + NADPH + H(+) [RHEA:19541]

Sub-pathway: L-proline from L-glutamate 5-semialdehyde
Step 1 of 1: pyrroline-5-carboxylate reductase (EC 1.5.1.2). Genes: proC (BEN51_12185, A0A343JF79)
  L-proline + NADP(+) = (S)-1-pyrroline-5-carboxylate + NADPH + 2 H(+) [RHEA:14109]
  L-proline + NAD(+) = (S)-1-pyrroline-5-carboxylate + NADH + 2 H(+) [RHEA:14105]
